Clusters of the STRING functional association network
Organism: Streptomyces cellulosae

Tetrapyrrole (Corrin/Porphyrin) Methylases, and Cobalamin biosynthesis: GCA_000721105_03899; GCA_000721105_04690; GCA_000721105_07091; GCA_000721105_07092; GCA_000721105_07093; GCA_000721105_07094; GCA_000721105_07095; GCA_000721105_07096; GCA_000721105_07098; GCA_000721105_07099; GCA_000721105_07100; GCA_000721105_07101; GCA_000721105_07102; GCA_000721105_07103; GCA_000721105_07104
Phosphopantetheine: GCA_000721105_02265; GCA_000721105_02280; GCA_000721105_02295; GCA_000721105_02302; GCA_000721105_02303; GCA_000721105_02305; GCA_000721105_02306; GCA_000721105_03099; GCA_000721105_04651; GCA_000721105_06953
Tetrapyrrole (Corrin/Porphyrin) Methylases: GCA_000721105_07093; GCA_000721105_07094; GCA_000721105_07095; GCA_000721105_07096; GCA_000721105_07098
Mixed, incl. Cobalamin transport, and AAA domain: GCA_000721105_07099; GCA_000721105_07100; GCA_000721105_07101; GCA_000721105_07102; GCA_000721105_07103; GCA_000721105_07104
Condensation domain, and Thioesterase domain: GCA_000721105_02265; GCA_000721105_02302; GCA_000721105_02305; GCA_000721105_02306; GCA_000721105_06953
Porphyrin biosynthesis, and Oxidoreductase activity, acting on the CH-CH group of donors, oxygen as acceptor: GCA_000721105_01146; GCA_000721105_01147; GCA_000721105_01152; GCA_000721105_02476; GCA_000721105_03890; GCA_000721105_05726; GCA_000721105_06907; GCA_000721105_07790; GCA_000721105_08175; GCA_000721105_08177; GCA_000721105_08178
Protoporphyrinogen IX metabolic process: GCA_000721105_02476; GCA_000721105_06907; GCA_000721105_07790; GCA_000721105_08175; GCA_000721105_08177; GCA_000721105_08178
Oxidoreductase activity, acting on the CH-CH group of donors, oxygen as acceptor, and Heme biosynthesis: GCA_000721105_01146; GCA_000721105_01147; GCA_000721105_01152; GCA_000721105_03890; GCA_000721105_05726
Mixed, incl. Phosphate transporter family, and Glycosyl hydrolases family 25: GCA_000721105_07105; GCA_000721105_07106; GCA_000721105_07107; GCA_000721105_07109; GCA_000721105_07110
Mixed, incl. RNA-DNA hybrid ribonuclease activity, and Site of DNA damage: GCA_000721105_02030; GCA_000721105_02031; GCA_000721105_03835; GCA_000721105_03836; GCA_000721105_03837; GCA_000721105_03840; GCA_000721105_05975; GCA_000721105_05976; GCA_000721105_05978; GCA_000721105_05979; GCA_000721105_07222; GCA_000721105_07223; GCA_000721105_07224; GCA_000721105_07225
DNA replication, removal of RNA primer, and Phosphotransferase enzyme family: GCA_000721105_03840; GCA_000721105_05975; GCA_000721105_05976; GCA_000721105_05978; GCA_000721105_05979
Mixed, incl. Phosphoglycerate mutase activity, and Dual specificity phosphatase, catalytic domain: GCA_000721105_02030; GCA_000721105_02031; GCA_000721105_03835; GCA_000721105_03836; GCA_000721105_03837
Mixed, incl. Lantibiotic dehydratase, N terminus, and Pigment binding: GCA_000721105_01221; GCA_000721105_01222; GCA_000721105_01224; GCA_000721105_01225; GCA_000721105_01226
Mixed, incl. Ethanolamine ammonia-lyase complex, and PAS fold: GCA_000721105_02899; GCA_000721105_02900; GCA_000721105_03832; GCA_000721105_05079; GCA_000721105_07879; GCA_000721105_08749
Mixed, incl. CobW/HypB/UreG, nucleotide-binding domain: GCA_000721105_03863; GCA_000721105_03864; GCA_000721105_03865; GCA_000721105_04452; GCA_000721105_04453
Mixed, incl. Peptidase family M48, and Phosphoglycerate mutase family: GCA_000721105_05694; GCA_000721105_05695; GCA_000721105_05696; GCA_000721105_05700; GCA_000721105_05702; GCA_000721105_05704
Mixed, incl. SnoaL-like domain, and Lipoprotein metabolic process: GCA_000721105_01557; GCA_000721105_01558; GCA_000721105_01559; GCA_000721105_01560; GCA_000721105_02407
Mostly uncharacterized, incl. Cellular localization, and Sporulation: GCA_000721105_00364; GCA_000721105_02008; GCA_000721105_02009; GCA_000721105_02010; GCA_000721105_02018; GCA_000721105_02052; GCA_000721105_02078; GCA_000721105_02149; GCA_000721105_02150; GCA_000721105_02451; GCA_000721105_02629; GCA_000721105_02686; GCA_000721105_02691; GCA_000721105_03613; GCA_000721105_03710; GCA_000721105_03768; GCA_000721105_03824; GCA_000721105_03834; GCA_000721105_03929; GCA_000721105_03930; GCA_000721105_04099; GCA_000721105_04130; GCA_000721105_04268; GCA_000721105_04317; GCA_000721105_04362; GCA_000721105_04521; GCA_000721105_04879; GCA_000721105_04880; GCA_000721105_04881; GCA_000721105_04882; GCA_000721105_04883; GCA_000721105_04884; GCA_000721105_05698; GCA_000721105_05893; GCA_000721105_05898; GCA_000721105_06019; GCA_000721105_06105; GCA_000721105_06116; GCA_000721105_06240; GCA_000721105_06431; GCA_000721105_07032; GCA_000721105_07167; GCA_000721105_07387; GCA_000721105_07412; GCA_000721105_07413; GCA_000721105_07414; GCA_000721105_07415; GCA_000721105_07656; GCA_000721105_07657; GCA_000721105_07658; GCA_000721105_07659; GCA_000721105_07660; GCA_000721105_07870; GCA_000721105_08527; GCA_000721105_08717; GCA_000721105_08761; GCA_000721105_08901; GCA_000721105_09054
Mostly uncharacterized, incl. Cellular localization, and Fusaric acid resistance protein-like: GCA_000721105_00364; GCA_000721105_02008; GCA_000721105_02009; GCA_000721105_02010; GCA_000721105_02018; GCA_000721105_02052; GCA_000721105_02078; GCA_000721105_02451; GCA_000721105_02629; GCA_000721105_02686; GCA_000721105_02691; GCA_000721105_03613; GCA_000721105_03710; GCA_000721105_03768; GCA_000721105_03824; GCA_000721105_03834; GCA_000721105_03929; GCA_000721105_03930; GCA_000721105_04099; GCA_000721105_04130; GCA_000721105_04268; GCA_000721105_04317; GCA_000721105_04362; GCA_000721105_04521; GCA_000721105_04879; GCA_000721105_04880; GCA_000721105_04881; GCA_000721105_04882; GCA_000721105_04883; GCA_000721105_04884; GCA_000721105_05698; GCA_000721105_05893; GCA_000721105_05898; GCA_000721105_06019; GCA_000721105_06105; GCA_000721105_06116; GCA_000721105_06240; GCA_000721105_06431; GCA_000721105_07032; GCA_000721105_07167; GCA_000721105_07387; GCA_000721105_07412; GCA_000721105_07413; GCA_000721105_07414; GCA_000721105_07415; GCA_000721105_07870; GCA_000721105_08527; GCA_000721105_08717; GCA_000721105_08761; GCA_000721105_08901; GCA_000721105_09054
Mostly uncharacterized, incl. Membrane raft, and Iron coordination entity transport: GCA_000721105_00364; GCA_000721105_02008; GCA_000721105_02009; GCA_000721105_02010; GCA_000721105_02018; GCA_000721105_02052; GCA_000721105_02078; GCA_000721105_02451; GCA_000721105_02686; GCA_000721105_02691; GCA_000721105_03613; GCA_000721105_03710; GCA_000721105_03768; GCA_000721105_03824; GCA_000721105_03834; GCA_000721105_04099; GCA_000721105_04130; GCA_000721105_04317; GCA_000721105_04362; GCA_000721105_04521; GCA_000721105_04879; GCA_000721105_04880; GCA_000721105_04881; GCA_000721105_04882; GCA_000721105_04883; GCA_000721105_04884; GCA_000721105_05698; GCA_000721105_05893; GCA_000721105_06019; GCA_000721105_06240; GCA_000721105_07167; GCA_000721105_07387; GCA_000721105_07870; GCA_000721105_08717; GCA_000721105_08761; GCA_000721105_09054
Mostly uncharacterized, incl. Membrane raft, and Iron coordination entity transport: GCA_000721105_00364; GCA_000721105_02008; GCA_000721105_02009; GCA_000721105_02010; GCA_000721105_02018; GCA_000721105_02052; GCA_000721105_02078; GCA_000721105_02451; GCA_000721105_02686; GCA_000721105_02691; GCA_000721105_03613; GCA_000721105_03710; GCA_000721105_03768; GCA_000721105_03824; GCA_000721105_03834; GCA_000721105_04130; GCA_000721105_04317; GCA_000721105_04362; GCA_000721105_04521; GCA_000721105_05698; GCA_000721105_05893; GCA_000721105_06019; GCA_000721105_06240; GCA_000721105_07387; GCA_000721105_07870; GCA_000721105_08717; GCA_000721105_08761; GCA_000721105_09054
Mostly uncharacterized, incl. Membrane raft, and Iron coordination entity transport: GCA_000721105_00364; GCA_000721105_02018; GCA_000721105_02052; GCA_000721105_02078; GCA_000721105_02451; GCA_000721105_02686; GCA_000721105_03710; GCA_000721105_03768; GCA_000721105_03824; GCA_000721105_03834; GCA_000721105_04130; GCA_000721105_04317; GCA_000721105_04362; GCA_000721105_04521; GCA_000721105_05698; GCA_000721105_05893; GCA_000721105_06019; GCA_000721105_07387; GCA_000721105_07870; GCA_000721105_08717; GCA_000721105_08761
Mostly uncharacterized, incl. Membrane raft, and Reductive iron assimilation: GCA_000721105_00364; GCA_000721105_02018; GCA_000721105_02078; GCA_000721105_02686; GCA_000721105_03710; GCA_000721105_03768; GCA_000721105_03824; GCA_000721105_03834; GCA_000721105_04130; GCA_000721105_04521; GCA_000721105_05698; GCA_000721105_05893; GCA_000721105_06019; GCA_000721105_07387; GCA_000721105_08717; GCA_000721105_08761
Mixed, incl. Membrane raft, and Reductive iron assimilation: GCA_000721105_02018; GCA_000721105_02078; GCA_000721105_02686; GCA_000721105_03710; GCA_000721105_04521; GCA_000721105_05698; GCA_000721105_05893; GCA_000721105_06019; GCA_000721105_07387; GCA_000721105_08717; GCA_000721105_08761
Mixed, incl. DnaJ molecular chaperone homology domain, and LytR cell envelope-related transcriptional attenuator: GCA_000721105_02018; GCA_000721105_02078; GCA_000721105_02686; GCA_000721105_05698; GCA_000721105_06019; GCA_000721105_08717
Mixed, incl. Fusaric acid resistance protein-like, and TerD domain: GCA_000721105_00364; GCA_000721105_03768; GCA_000721105_03824; GCA_000721105_03834; GCA_000721105_04130
Mixed, incl. Protein carboxylation, and SpoU rRNA Methylase family: GCA_000721105_02008; GCA_000721105_02009; GCA_000721105_02010; GCA_000721105_02691; GCA_000721105_03613; GCA_000721105_06240; GCA_000721105_09054
Mostly uncharacterized, incl. Protein secretion: GCA_000721105_04879; GCA_000721105_04880; GCA_000721105_04881; GCA_000721105_04882; GCA_000721105_04883; GCA_000721105_04884
Mostly uncharacterized, incl. Asparagine synthase, and Fusaric acid resistance protein-like: GCA_000721105_02629; GCA_000721105_03929; GCA_000721105_03930; GCA_000721105_04268; GCA_000721105_05898; GCA_000721105_06105; GCA_000721105_06116; GCA_000721105_06431; GCA_000721105_07032; GCA_000721105_08527; GCA_000721105_08901
Mixed, incl. Asparagine synthase, and TPR repeat: GCA_000721105_03929; GCA_000721105_03930; GCA_000721105_04268; GCA_000721105_06105; GCA_000721105_07032; GCA_000721105_08527
Mixed, incl. NYN domain, and ABC-2 family transporter protein: GCA_000721105_07656; GCA_000721105_07657; GCA_000721105_07658; GCA_000721105_07659; GCA_000721105_07660
Mixed, incl. Toxin-antitoxin complex, and Transglycosylase SLT domain: GCA_000721105_03596; GCA_000721105_03597; GCA_000721105_04830; GCA_000721105_06627; GCA_000721105_08923
Transcription cis-regulatory region binding, and Sister chromatid cohesion: GCA_000721105_04936; GCA_000721105_04937; GCA_000721105_04938; GCA_000721105_04940; GCA_000721105_04941
Mostly uncharacterized, incl. Polysaccharide transport, and Putative stress-induced transcription regulator: GCA_000721105_04827; GCA_000721105_04828; GCA_000721105_04829; GCA_000721105_07854; GCA_000721105_07855; GCA_000721105_08684; GCA_000721105_08685; GCA_000721105_08686; GCA_000721105_08687; GCA_000721105_08688; GCA_000721105_08689
Mixed, incl. Polysaccharide transport, and Haloacid dehalogenase-like hydrolase: GCA_000721105_08684; GCA_000721105_08685; GCA_000721105_08686; GCA_000721105_08687; GCA_000721105_08688; GCA_000721105_08689
Mixed, incl. YceG-like family, and Likely ribonuclease with RNase H fold.: GCA_000721105_03964; GCA_000721105_03965; GCA_000721105_03966; GCA_000721105_03967; GCA_000721105_03968
Mostly uncharacterized, incl. Transglycosylase SLT domain, and PAC2 family: GCA_000721105_01980; GCA_000721105_01981; GCA_000721105_02341; GCA_000721105_02342; GCA_000721105_02405; GCA_000721105_03782; GCA_000721105_03913; GCA_000721105_04861; GCA_000721105_06443; GCA_000721105_06445; GCA_000721105_06985; GCA_000721105_07249; GCA_000721105_07250; GCA_000721105_07251; GCA_000721105_07252; GCA_000721105_07253; GCA_000721105_07254; GCA_000721105_07255; GCA_000721105_07256; GCA_000721105_07257
Mixed, incl. Lipid droplet, and Cobalt transport protein: GCA_000721105_03782; GCA_000721105_07249; GCA_000721105_07250; GCA_000721105_07251; GCA_000721105_07252; GCA_000721105_07253; GCA_000721105_07254; GCA_000721105_07255; GCA_000721105_07256; GCA_000721105_07257
Mixed, incl. Lipid droplet, and Cobalt transport protein: GCA_000721105_07249; GCA_000721105_07250; GCA_000721105_07251; GCA_000721105_07252; GCA_000721105_07253
Mixed, incl. PAC2 family, and AI-2E family transporter: GCA_000721105_02341; GCA_000721105_02342; GCA_000721105_02405; GCA_000721105_04861; GCA_000721105_06443; GCA_000721105_06445; GCA_000721105_06985
